Organism: Saccharum spontaneum
Source: MapMan bin assignment (PLAZA 5.0)

Genes assigned to this bin (7):
Sspon.02G0008520-3D, Sspon.02G0008520-1A, Sspon.05G0007070-2B, Sspon.05G0007070-3C, Sspon.05G0007070-1A, Sspon.05G0007070-4D, Sspon.05G0007110-2B

MapMan bin: Protein biosynthesis > ribosome biogenesis > large ribosomal subunit (LSU) > LSU proteome > component RPL14
Identifier: 17.1.2.1.15
Parent bin: Protein biosynthesis > ribosome biogenesis > large ribosomal subunit (LSU) > LSU proteome
